Carbohydrate metabolism > nucleotide sugar biosynthesis > UDP-L-arabinose biosynthesis > UDP-D-xylose 4-epimerase
Pisum sativum, MapMan bin assignment (PLAZA 5.0)

Identifier: 3.13.7.1
Parent bin: Carbohydrate metabolism > nucleotide sugar biosynthesis > UDP-L-arabinose biosynthesis

Genes assigned to this bin (2):
- Psat1g164120
- Psat7g061040
